Organism: Mustela putorius furo. Proteins placed by automatic annotation (unreviewed entries).

Sub-pathway: UDP-alpha-D-glucuronate from UDP-alpha-D-glucose
Step 1 of 1: UDP-glucose 6-dehydrogenase (EC 1.1.1.22). Genes: G9KWH7, UGDH (M3Y3W8)
  UDP-alpha-D-glucose + 2 NAD(+) + H2O = UDP-alpha-D-glucuronate + 2 NADH + 3 H(+) [RHEA:23596]

Pathway: UDP-alpha-D-glucuronate biosynthesis (nucleotide-sugar biosynthesis) in Mustela putorius furo.
